Organism: Sphaerotilus montanus. Proteins placed by automatic annotation (unreviewed entries).

Member: anhydro-N-acetylmuramic acid kinase (EC 2.7.1.170). Genes: anmK (BDD16_000684, A0A7Y9QUM8)
  1,6-anhydro-N-acetyl-beta-muramate + ATP + H2O = N-acetyl-D-muramate 6-phosphate + ADP + H(+) [RHEA:24952]

Pathway: 1,6-anhydro-N-acetylmuramate degradation (amino-sugar metabolism) in Sphaerotilus montanus.
